Urate degradation in Roseinatronobacter bogoriensis subsp. barguzinensis

Class: Purine metabolism. Proteins placed by automatic annotation (unreviewed entries).

Other members. Genes: BG454_08455 (A0A2K8KFK1)
